A KEGG organism pathway
Organism: Moraxella haemolytica (Prokaryotes > Bacteria > other Gammaproteobacteria > Moraxella)
Projected from a reference pathway through KEGG orthologs, so not all of it need apply to this organism.

[Genes]
* recJ (LU276_03085): single-stranded-DNA-specific exonuclease RecJ [K07462; EC 3.1.-.-]
* ssb (LU276_01355): single-stranded DNA-binding protein [K03111]
* recF (LU276_00015): DNA replication and repair protein RecF [K03629]
* LU276_00615: DNA repair protein RecO C-terminal domain-containing protein [K03584]
* recR (LU276_03765): recombination mediator RecR [K06187]
* recA (LU276_07510): recombinase RecA [K03553]
* polA (LU276_01205): DNA polymerase I [K02335; EC 2.7.7.7]
* ruvA (LU276_04550): Holliday junction branch migration protein RuvA [K03550]
* ruvB (LU276_07290): Holliday junction branch migration DNA helicase RuvB [K03551; EC 5.6.2.4]
* ruvC (LU276_04285): crossover junction endodeoxyribonuclease RuvC [K01159; EC 3.1.21.10]
* recG (LU276_09045): ATP-dependent DNA helicase RecG [K03655; EC 5.6.2.4]
* LU276_03670: UvrD-helicase domain-containing protein [K03582; EC 3.1.11.5]
* LU276_03665: exodeoxyribonuclease V subunit gamma [K03583; EC 3.1.11.5]
* recD (LU276_03675): exodeoxyribonuclease V subunit alpha [K03581; EC 3.1.11.5]
* dnaE (LU276_03660): DNA polymerase III subunit alpha [K02337; EC 2.7.7.7]
* dnaN (LU276_00010): DNA polymerase III subunit beta [K02338; EC 2.7.7.7]
* dnaX (LU276_04745): DNA polymerase III subunit gamma/tau [K02343; EC 2.7.7.7]
* holA (LU276_03115): DNA polymerase III subunit delta [K02340; EC 2.7.7.7]
* LU276_05850: DNA polymerase III subunit delta' [K02341; EC 2.7.7.7]
* LU276_09175: 3'-5' exonuclease [K02342; EC 2.7.7.7]
* dnaQ (LU276_04615): DNA polymerase III subunit epsilon [K14159; EC 3.1.26.4, 2.7.7.7]
* LU276_07475: primosomal protein N' [K04066; EC 5.6.2.4]

Name of this pathway: Homologous recombination - Moraxella haemolytica
KEGG pathway mhac03440
Class: Genetic Information Processing > Replication and repair

Homologous recombination (HR) is essential for the accurate repair of DNA double-strand breaks (DSBs), potentially lethal lesions. HR takes place in the late S-G2 phase of the cell cycle and involves the generation of a single-stranded region of DNA, followed by strand invasion, formation of a Holliday junction, DNA synthesis using the intact strand as a template, branch migration and resolution. It is investigated that RecA/Rad51 family proteins play a central role. The breast cancer susceptibility protein Brca2 and the RecQ helicase BLM (Bloom syndrome mutated) are tumor suppressors that maintain genome integrity, at least in part, through HR.
